Pathway: beta-Lactam resistance - Syntrophobacter fumaroxidans
KEGG pathway sfu01501
Organism: Syntrophobacter fumaroxidans (Prokaryotes > Bacteria > Thermodesulfobacteriota > Syntrophobacter)
Projected from a reference pathway through KEGG orthologs, so not all of it need apply to this organism.
Class: Human Diseases > Drug resistance: antimicrobial

[Interactions and regulation (reference wiring, genes placed by orthology)]
  beta-Lactam antibiotics inhibits Sfum_2676 [mrcA], Sfum_2589 [mrdA], Sfum_3465 [ftsI] and the complex of Sfum_1075 [acrB]/Sfum_1076 [acrB]/Sfum_3679 [acrB] + Sfum_0764 [acrA] group (Sfum_0764 [acrA], Sfum_1074 [acrA], Sfum_1458 [acrA], Sfum_3680 [acrA]) + Sfum_0762 [tolC] group (Sfum_0762 [tolC], Sfum_1990 [tolC], Sfum_3116 [tolC], Sfum_3378 [tolC], Sfum_1077 [oprM], Sfum_1456 [oprM], Sfum_3678 [oprM]).
  beta-Lactam antibiotics indirectly activates Sfum_4017 [ampG].
  Sfum_4017 [ampG] indirectly activates Sfum_2523 [nagZ].

[Genes]
  Sfum_2523: Beta-N-acetylhexosaminidase [K01207; EC 3.2.1.52]
  Sfum_0764: efflux transporter, RND family, MFP subunit [K03585]
  Sfum_1074: efflux transporter, RND family, MFP subunit [K03585]
  Sfum_1458: efflux transporter, RND family, MFP subunit [K03585]
  Sfum_3680: secretion protein HlyD family protein [K03585]
  Sfum_3465: penicillin-binding protein, transpeptidase [K03587; EC 3.4.16.4]
  Sfum_2676: penicillin-binding protein, 1A family [K05366; EC 2.4.99.28, 3.4.16.4]
  Sfum_2589: peptidoglycan glycosyltransferase [K05515; EC 3.4.16.4]
  Sfum_4017: MFS transporter, PAT family, beta-lactamase induction signal transducer AmpG [K08218]
  Sfum_0762: outer membrane efflux protein [K12340]
  Sfum_1990: outer membrane efflux protein [K12340]
  Sfum_3116: outer membrane efflux protein [K12340]
  Sfum_3378: outer membrane efflux protein [K12340]
  Sfum_1075: transporter, hydrophobe/amphiphile efflux-1 (HAE1) family [K18138]
  Sfum_1076: transporter, hydrophobe/amphiphile efflux-1 (HAE1) family [K18138]
  Sfum_3679: acriflavin resistance protein [K18138]
  Sfum_1077: RND efflux system, outer membrane lipoprotein, NodT family [K18139]
  Sfum_1456: RND efflux system, outer membrane lipoprotein, NodT family [K18139]
  Sfum_3678: outer membrane efflux protein [K18139]
